# [Mycoplasma] gypis B1/T1

Carbohydrate-active enzymes of this genome, by CAZy family (locus or protein name [GenBank protein]).
Taxonomy ID: 92404
Lineage: cellular organisms; Bacteria; Bacillati; Mycoplasmatota; Mycoplasmoidales; Metamycoplasmataceae; Metamycoplasma; [Mycoplasma] gypis
GlycosylTransferases (GT) in 1 proteins

GTnc (1): WG616_03390 [WXL28381.1]